3-deoxy-D-manno-octulosonate biosynthesis in Paraburkholderia steynii

Class: Carbohydrate biosynthesis. Proteins placed by automatic annotation (unreviewed entries).

Sub-pathway: 3-deoxy-D-manno-octulosonate from D-ribulose 5-phosphate
Step 2 of 3: 3-deoxy-8-phosphooctulonate synthase (EC 2.5.1.55). Genes: kdsA (BZM27_21700, A0A4R0XDE4), kdsA (SAMN04487926_127110, A0A7Z7FKP0)
  D-arabinose 5-phosphate + phosphoenolpyruvate + H2O = 3-deoxy-alpha-D-manno-2-octulosonate-8-phosphate + phosphate [RHEA:14053]

Not placed at a step:
Other members. Genes: kdsA (SAMN04487926_101267, A0A7Z7AZX5)
